MapMan bin: Protein biosynthesis > mRNA quality control > NGD No-Go Decay > Ribosome-associated Quality Control (RQC) complex > component RQC1
Species: Capsicum annuum
Database: MapMan bin assignment (PLAZA 5.0)
Identifier: 17.3.3.2.2
Parent bin: Protein biosynthesis > mRNA quality control > NGD No-Go Decay > Ribosome-associated Quality Control (RQC) complex

Genes assigned to this bin (1):
- CAN.G90.6
